MapMan bin: Protein modification > lipidation > glycophosphatidylinositol (GPI) anchor addition > GPI pre-assembly > GPI N-acetylglucosamine transferase complex > component PIG-Y
Species: Trifolium pratense
Database: MapMan bin assignment (PLAZA 5.0)
Identifier: 18.3.4.1.1.6
Parent bin: Protein modification > lipidation > glycophosphatidylinositol (GPI) anchor addition > GPI pre-assembly > GPI N-acetylglucosamine transferase complex

Genes assigned to this bin (1):
- TPR.G33115
